Protoheme biosynthesis in Phyllostomus discolor

Class: Porphyrin-containing compound metabolism. Proteins placed by automatic annotation (unreviewed entries).

Sub-pathway: protoheme from protoporphyrin-IX
Step 1 of 1: protoporphyrin ferrochelatase (EC 4.98.1.1). Genes: FECH (A0A6J2MII6)
  heme b + 2 H(+) = protoporphyrin IX + Fe(2+) [RHEA:22584]
